Pyridoxal 5'-phosphate biosynthesis in Dermatophilus congolensis

Class: Cofactor biosynthesis. Proteins placed by automatic annotation (unreviewed entries).

Member: pyridoxal 5'-phosphate synthase (glutamine hydrolyzing) (EC 4.3.3.6). Genes: pdxS (SAMEA4475696_01641, A0A239VLH6)
  aldehydo-D-ribose 5-phosphate + D-glyceraldehyde 3-phosphate + L-glutamine = pyridoxal 5'-phosphate + L-glutamate + phosphate + 3 H2O + H(+) [RHEA:31507]
Member: pyridoxal 5'-phosphate synthase (glutamine hydrolyzing) (EC 4.3.3.6); glutaminase (EC 3.5.1.2). Genes: pdxT (SAMEA4475696_01643, A0A239VLI5)
  aldehydo-D-ribose 5-phosphate + D-glyceraldehyde 3-phosphate + L-glutamine = pyridoxal 5'-phosphate + L-glutamate + phosphate + 3 H2O + H(+) [RHEA:31507]
  L-glutamine + H2O = L-glutamate + NH4(+) [RHEA:15889]
